CMP-3-deoxy-D-manno-octulosonate biosynthesis in Dialister invisus DSM 15470

Class: Nucleotide-sugar biosynthesis. Proteins placed by automatic annotation (unreviewed entries).

Sub-pathway: CMP-3-deoxy-D-manno-octulosonate from 3-deoxy-D-manno-octulosonate and CTP
Step 1 of 1: 3-deoxy-manno-octulosonate cytidylyltransferase (EC 2.7.7.38). Genes: kdsB (GCWU000321_00658, C9LMA9)
  3-deoxy-alpha-D-manno-oct-2-ulosonate + CTP = CMP-3-deoxy-beta-D-manno-octulosonate + diphosphate [RHEA:23448]
